L-histidine biosynthesis in Propionibacterium ruminifibrarum

Class: Amino-acid biosynthesis. Proteins placed by automatic annotation (unreviewed entries).

Sub-pathway: L-histidine from 5-phospho-alpha-D-ribose 1-diphosphate
Step 1 of 9: ATP phosphoribosyltransferase (EC 2.4.2.17). Genes: hisG (PROPJV5_2151, A0A375I6Q1)
  1-(5-phospho-beta-D-ribosyl)-ATP + diphosphate = 5-phospho-alpha-D-ribose 1-diphosphate + ATP [RHEA:18473]
Step 2 of 9: phosphoribosyl-ATP diphosphatase (EC 3.6.1.31). Genes: hisE (PROPJV5_2152, A0A375I4Z8)
  1-(5-phospho-beta-D-ribosyl)-ATP + H2O = 1-(5-phospho-beta-D-ribosyl)-5'-AMP + diphosphate + H(+) [RHEA:22828]
Step 3 of 9: phosphoribosyl-AMP cyclohydrolase (EC 3.5.4.19); phosphoribosyl-ATP diphosphatase (EC 3.6.1.31). Genes: hisI (PROPJV5_0038, A0A375HZ52)
  1-(5-phospho-beta-D-ribosyl)-5'-AMP + H2O = 1-(5-phospho-beta-D-ribosyl)-5-[(5-phospho-beta-D-ribosylamino)methylideneamino]imidazole-4-carboxamide [RHEA:20049]
  1-(5-phospho-beta-D-ribosyl)-ATP + H2O = 1-(5-phospho-beta-D-ribosyl)-5'-AMP + diphosphate + H(+) [RHEA:22828]
Step 4 of 9: 1-(5-phosphoribosyl)-5-[(5-phosphoribosylamino)methylideneamino]imidazole-4-carboxamide isomerase (EC 5.3.1.16). Genes: hisA (PROPJV5_0060, A0A375I0F6)
  1-(5-phospho-beta-D-ribosyl)-5-[(5-phospho-beta-D-ribosylamino)methylideneamino]imidazole-4-carboxamide = 5-[(5-phospho-1-deoxy-D-ribulos-1-ylimino)methylamino]-1-(5-phospho-beta-D-ribosyl)imidazole-4-carboxamide [RHEA:15469]
Step 5 of 9: imidazole glycerol-phosphate synthase (EC 4.3.2.10). Genes: hisF (PROPJV5_1910, A0A375I629)
  5-[(5-phospho-1-deoxy-D-ribulos-1-ylimino)methylamino]-1-(5-phospho-beta-D-ribosyl)imidazole-4-carboxamide + L-glutamine = D-erythro-1-(imidazol-4-yl)glycerol 3-phosphate + 5-amino-1-(5-phospho-beta-D-ribosyl)imidazole-4-carboxamide + L-glutamate + H(+) [RHEA:24793]
Step 5 of 9: imidazole glycerol-phosphate synthase (EC 4.3.2.10); glutaminase (EC 3.5.1.2). Genes: hisH (PROPJV5_0059, A0A375HZ70)
  5-[(5-phospho-1-deoxy-D-ribulos-1-ylimino)methylamino]-1-(5-phospho-beta-D-ribosyl)imidazole-4-carboxamide + L-glutamine = D-erythro-1-(imidazol-4-yl)glycerol 3-phosphate + 5-amino-1-(5-phospho-beta-D-ribosyl)imidazole-4-carboxamide + L-glutamate + H(+) [RHEA:24793]
  L-glutamine + H2O = L-glutamate + NH4(+) [RHEA:15889]
Step 6 of 9: imidazoleglycerol-phosphate dehydratase (EC 4.2.1.19). Genes: hisB (PROPJV5_0058, A0A375I0Z7)
  D-erythro-1-(imidazol-4-yl)glycerol 3-phosphate = 3-(imidazol-4-yl)-2-oxopropyl phosphate + H2O [RHEA:11040]
Step 7 of 9: histidinol-phosphate transaminase (EC 2.6.1.9). Genes: hisC (PROPJV5_0057, A0A375HZ75)
  L-histidinol phosphate + 2-oxoglutarate = 3-(imidazol-4-yl)-2-oxopropyl phosphate + L-glutamate [RHEA:23744]
Step 9 of 9: histidinol dehydrogenase (EC 1.1.1.23). Genes: hisD (PROPJV5_0056, A0A375HXQ3)
  L-histidinol + 2 NAD(+) + H2O = L-histidine + 2 NADH + 3 H(+) [RHEA:20641]
